Clusters of the STRING functional association network
Organism: Chromobacterium violaceum ATCC 12472

Mostly uncharacterized, incl. Amino acid permease, and rRNA processing: CV_RS01115, CV_RS23745, CV_RS01120, rarD, CV_RS01730, CV_RS01740, CV_RS01745, CV_RS05410, gltS, CV_1108, proY, upk, CV_RS06525, CV_RS06530, dedA, CV_RS08925, CV_RS08930, CV_RS08935, CV_RS08940, hipO, CV_RS22835, CV_RS09430, uppP2, nupC, rlmD, CV_RS09455, CV_RS13365, CV_RS22965, CV_RS13380, lysP, kup1, CV_RS16250, CV_RS16255, CV_RS16930, CV_3704, CV_3705, CV_RS18335, dtpA, CV_RS18765
Mostly uncharacterized, incl. Undecaprenyl-diphosphatase UppP, and S-adenosylmethionine-dependent methyltransferase: rarD, CV_RS01730, CV_RS01740, CV_RS01745, CV_RS05410, gltS, CV_1108, upk, CV_RS08925, CV_RS08930, CV_RS08935, CV_RS08940, hipO, CV_RS22835, CV_RS09430, uppP2, nupC, rlmD, CV_RS09455, CV_3704, CV_3705, dtpA, CV_RS18765
Mixed, incl. Undecaprenyl-diphosphatase UppP, and POT family: rarD, upk, CV_RS08925, CV_RS08930, CV_RS08935, CV_RS08940, CV_RS09430, uppP2, nupC, rlmD, CV_RS09455, dtpA, CV_RS18765
Undecaprenyl-diphosphatase UppP, and DedA family: rarD, upk, CV_RS08930, uppP2, CV_RS18765
Mixed, incl. POT family, and L,D-transpeptidase catalytic domain: CV_RS09430, nupC, rlmD, CV_RS09455, dtpA
Mixed, incl. S-adenosylmethionine-dependent methyltransferase, and Esterase FrsA-like: CV_RS01730, CV_RS01740, CV_RS01745, CV_RS05410, CV_3704, CV_3705
Mixed, incl. Amino acid permease, and Positive regulation of secretion: CV_RS01115, CV_RS23745, CV_RS01120, proY, CV_RS06525, CV_RS06530, dedA, CV_RS13365, CV_RS22965, CV_RS13380, lysP, kup1, CV_RS16250, CV_RS16255, CV_RS16930, CV_RS18335
Mixed, incl. Potassium transporter, and Protoglobin: CV_RS01115, CV_RS23745, CV_RS01120, lysP, kup1
Mixed, incl. Amino acid/polyamine transporter I, and DedA family: proY, CV_RS06525, CV_RS06530, dedA, CV_RS16250, CV_RS16255, CV_RS16930
Mostly uncharacterized, incl. CoA-transferase family III, and Helix_turn_helix, Lux Regulon: CV_RS22510, CV_0128, CV_RS00845, CV_RS02290, CV_RS02295, CV_RS02300, CV_RS03430, CV_RS04220, CV_RS05950, CV_RS05955, CV_RS05965, CV_1218, CV_RS22725, CV_RS22730, CV_RS22735, ephB, CV_RS11035, talC, fucP, CV_RS11050, CV_RS11995, pepQ, vmrA, CV_RS12010, caiB, CV_RS19365, CV_RS19370, CV_3915, CV_RS19385, CV_RS19395
Mixed, incl. Helix_turn_helix, Lux Regulon, and Pentose shunt: CV_RS05950, CV_RS05955, CV_RS05965, CV_1218, CV_RS22725, CV_RS22730, CV_RS22735, CV_RS11035, talC, fucP, CV_RS11050, CV_RS19395
Mixed, incl. Pentose shunt, and Transcription regulator IclR, N-terminal: CV_RS22725, CV_RS11035, talC, fucP, CV_RS11050, CV_RS19395
Mixed, incl. Methyltransferase domain 25, and Helix_turn_helix, Lux Regulon: CV_RS05950, CV_RS05955, CV_RS05965, CV_1218, CV_RS22730, CV_RS22735
Disulfide oxidoreductase activity: dsbD, CV_RS12905, dsbG, dsbC, dsbH, dsbA
Mostly uncharacterized, incl. Creatinase, N-terminal, and CoA-transferase family III: CV_RS22510, CV_0128, CV_RS00845, CV_RS02290, CV_RS02295, CV_RS02300, CV_RS03430, CV_RS04220, ephB, CV_RS11995, pepQ, vmrA, CV_RS12010, caiB
Mixed, incl. CoA-transferase family III, and Chlorocyclohexane and chlorobenzene degradation: CV_RS00845, CV_RS02290, CV_RS02295, CV_RS02300, CV_RS03430, CV_RS04220, ephB, caiB
Mixed, incl. Creatinase, N-terminal, and Multi antimicrobial extrusion protein: CV_RS22510, CV_0128, CV_RS11995, pepQ, vmrA, CV_RS12010
Mostly uncharacterized, incl. Ribonuclease T2-like, and TRAP transporter solute receptor DctP: CV_RS04180, CV_RS04185, CV_RS04190, CV_0859, CV_RS04205, CV_RS04210, CV_RS04445, CV_RS04450, CV_RS04455, CV_RS04465, dctQ, CV_RS04475, rna, CV_0959, rnsA, apeE, CV_RS06700, CV_RS06705, CV_RS06710, CV_RS06945, CV_RS07445, CV_RS07450, CV_RS09090, CV_RS09095, CV_RS09100, CV_RS09105, CV_RS12790, CV_RS12795, CV_2807, ampH, CV_RS13960, CV_RS13965, zapE, leuO, CV_RS15490, CV_3156, CV_RS15500, CV_RS15505, sgrR, CV_RS16585, CV_RS16590, CV_RS17230, gspN, CV_3845, CV_RS19040, CV_RS22460
Mostly uncharacterized, incl. TRAP transporter solute receptor DctP, and Beta-lactamase/transpeptidase-like: CV_RS04180, CV_RS04185, CV_RS04190, CV_0859, CV_RS04205, CV_RS04210, CV_RS04445, CV_RS04450, CV_RS04455, CV_RS04465, dctQ, CV_RS04475, rna, apeE, CV_RS06700, CV_RS06705, CV_RS06710, CV_RS06945, CV_RS09090, CV_RS09095, CV_RS09100, CV_RS09105, CV_RS12790, CV_RS12795, CV_2807, ampH, CV_RS13960, CV_RS13965, sgrR, CV_RS16585, CV_RS16590, gspN, CV_3845, CV_RS19040, CV_RS22460
Mostly uncharacterized, incl. TRAP transporter solute receptor DctP, and Beta-lactamase: CV_RS04445, CV_RS04450, CV_RS04455, CV_RS04465, dctQ, CV_RS04475, apeE, CV_RS06700, CV_RS06705, CV_RS06710, CV_RS06945, CV_2807, ampH, CV_RS13960, CV_RS13965, sgrR, CV_RS16585, CV_RS16590, gspN, CV_3845, CV_RS19040, CV_RS22460
Mostly uncharacterized, incl. Beta-lactamase, and Response to peptide: apeE, CV_RS06945, CV_2807, ampH, CV_RS13960, CV_RS13965, sgrR, CV_RS16585, CV_RS16590, gspN, CV_3845, CV_RS19040, CV_RS22460
Mixed, incl. Beta-lactamase, and Glycine zipper 2TM domain: CV_RS06945, ampH, sgrR, CV_3845, CV_RS19040, CV_RS22460
Mixed, incl. TRAP transporter solute receptor DctP, and C4-dicarboxylate transport: CV_RS04445, CV_RS04450, CV_RS04455, CV_RS04465, dctQ, CV_RS04475, CV_RS06700
Mostly uncharacterized, incl. Ribonuclease T2-like, and Sister chromatid cohesion: CV_RS04180, CV_RS04185, CV_RS04190, CV_0859, CV_RS04205, CV_RS04210, rna, CV_RS09090, CV_RS09095, CV_RS09100, CV_RS09105, CV_RS12790, CV_RS12795
Mixed, incl. Ribonuclease T2-like, and Transglycosylase: rna, CV_RS09090, CV_RS09095, CV_RS09100, CV_RS09105, CV_RS12790, CV_RS12795
Mixed, incl. Sister chromatid cohesion, and Succinylglutamate desuccinylase/aspartoacylase: CV_RS04180, CV_RS04185, CV_RS04190, CV_0859, CV_RS04205, CV_RS04210
Mostly uncharacterized, incl. Ribonuclease T2-like, and Nickel cation transport: CV_0959, rnsA, CV_RS07445, CV_RS07450, zapE, leuO, CV_RS15490, CV_3156, CV_RS15500, CV_RS15505, CV_RS17230
Mixed, incl. Transcription regulator HTH, AraC- type, and Acetyltransferase (GNAT) family: zapE, leuO, CV_RS15490, CV_3156, CV_RS15500, CV_RS15505
Catalytic activity, acting on DNA, and TOPRIM domain: dnaN, gyrB, parC, uvrD, recQ, holA, ampD, CV_RS03130, polA, dnaE, recG, CV_RS05025, parE, priA, gpsA, mfd, CV_RS22775, CV_RS06080, rnhA, dnaQ, uvrC, sbcB, mutL, oraA, recA, dnaX, recR, ssb, uvrA, dinG, recO, CV_RS22895, gyrA, recJ, dnaB, CV_RS13480, holC, radA, uvrB, CV_RS16275, rdgC, mutS, holB, dnaG, CV_RS18760, yacG, zapD, coaE, rep, ruvB, ruvA, ruvC, topA, dinP
Mixed, incl. Ribonuclease T2-like, and Nickel cation transport: CV_0959, rnsA, CV_RS07445, CV_RS07450, CV_RS17230
Mostly uncharacterized, incl. HIT domain, and Serine hydrolase: CV_RS01810, CV_RS01820, CV_RS01825, CV_RS01830, CV_RS01840, CV_RS01845, CV_RS02215, slyX, CV_RS02225, CV_RS02230, CV_RS02235, CV_RS21030, CV_RS21035, CV_RS21040, CV_RS21350, betT, CV_RS21360, CV_RS21365
Mixed, incl. Serine hydrolase, and YgjP-like, metallopeptidase domain: CV_RS01810, CV_RS01820, CV_RS01825, CV_RS01830, CV_RS01840, CV_RS01845
Homologous recombination, and DNA repair complex: dnaN, uvrD, recQ, holA, CV_RS03130, polA, dnaE, recG, CV_RS05025, priA, mfd, CV_RS22775, CV_RS06080, rnhA, dnaQ, uvrC, sbcB, mutL, oraA, recA, dnaX, recR, ssb, uvrA, recO, recJ, dnaB, CV_RS13480, holC, radA, uvrB, rdgC, mutS, holB, dnaG, rep, ruvB, ruvA, ruvC, topA
Mixed, incl. Gluconokinase activity, and Uncharacterised conserved protein UCP020408: CV_RS02215, slyX, CV_RS02225, CV_RS02230, CV_RS02235
DNA repair, and DNA replication, synthesis of RNA primer: uvrD, recQ, CV_RS03130, polA, recG, priA, mfd, CV_RS22775, uvrC, sbcB, mutL, oraA, recA, recR, ssb, uvrA, recO, recJ, dnaB, radA, uvrB, rdgC, mutS, dnaG, rep, ruvB, ruvA, ruvC, topA
Mixed, incl. DNA binding HTH domain, AraC-type, and Glyoxalase/Bleomycin resistance protein/Dihydroxybiphenyl dioxygenase: CV_RS01150, CV_RS01155, CV_RS01160, CV_RS01285, CV_RS02640, CV_RS02645, CV_RS02650, CV_RS02655, CV_RS02660, CV_RS03300, rhaR, CV_RS05575, CV_RS06190, CV_RS06195, CV_RS06200, CV_RS06300, betA, CV_RS06310, CV_RS06315, CV_RS06395, CV_RS06400, CV_RS06405, CV_RS06435, CV_RS06440, CV_RS07080, CV_RS08945, CV_1961, CV_RS09585, CV_RS22140, CV_RS22145, CV_RS10270, CV_RS11320, CV_2464, CV_RS12050, mxcB, CV_RS12065, CV_RS22220, CV_RS13500, CV_RS13895, CV_RS13920, CV_RS14445, CV_RS14450, CV_RS14465, CV_RS14770, argR, CV_RS15440, CV_RS16050, CV_RS16245, CV_RS22330, CV_RS17150, CV_RS17155, CV_RS17430, CV_RS17965, CV_RS17970, CV_RS17975, CV_RS17980, cspE, CV_RS18370, CV_RS21415, araC
Mixed, incl. DNA binding HTH domain, AraC-type, and Glyoxalase/Bleomycin resistance protein/Dihydroxybiphenyl dioxygenase: CV_RS01150, CV_RS01155, CV_RS01160, CV_RS01285, CV_RS03300, rhaR, CV_RS05575, CV_RS06190, CV_RS06195, CV_RS06200, CV_RS06300, betA, CV_RS06310, CV_RS06315, CV_RS06395, CV_RS06400, CV_RS06405, CV_RS06435, CV_RS06440, CV_RS07080, CV_RS08945, CV_1961, CV_RS09585, CV_RS22140, CV_RS22145, CV_RS10270, CV_RS11320, CV_RS22220, CV_RS13500, CV_RS13895, CV_RS13920, CV_RS14445, CV_RS14450, CV_RS14465, CV_RS14770, argR, CV_RS16050, CV_RS16245, CV_RS22330, CV_RS17150, CV_RS17155, CV_RS17430, CV_RS17965, CV_RS17970, CV_RS17975, CV_RS17980, cspE, CV_RS18370, CV_RS21415, araC
Mixed, incl. DNA binding HTH domain, AraC-type, and Glyoxalase/Bleomycin resistance protein/Dihydroxybiphenyl dioxygenase: CV_RS01150, CV_RS01155, CV_RS01160, CV_RS01285, CV_RS03300, rhaR, CV_RS05575, CV_RS06300, betA, CV_RS06310, CV_RS06315, CV_RS06395, CV_RS06400, CV_RS06405, CV_RS06435, CV_RS06440, CV_RS07080, CV_RS22140, CV_RS22145, CV_RS10270, CV_RS11320, CV_RS22220, CV_RS13500, CV_RS13895, CV_RS13920, CV_RS14770, argR, CV_RS16050, CV_RS16245, CV_RS22330, CV_RS17430, CV_RS17965, CV_RS17970, CV_RS17975, CV_RS17980, cspE, CV_RS18370, CV_RS21415, araC
DNA repair, and UvrD/REP helicase N-terminal domain: uvrD, recQ, polA, recG, mfd, uvrC, sbcB, mutL, recA, recR, uvrA, recO, recJ, uvrB, mutS, rep, ruvB, ruvA, ruvC, topA
Helix_turn_helix, arabinose operon control protein, and GMC oxidoreductase: CV_RS03300, rhaR, CV_RS06300, betA, CV_RS06310, CV_RS06315, CV_RS06395, CV_RS06400, CV_RS06405, CV_RS06440, CV_RS10270, CV_RS11320, CV_RS22220, CV_RS14770, argR, CV_RS16050, cspE, CV_RS18370, araC
